One subsystem of KBase model GCF_000023725.1, a genome-scale metabolic model of Flavobacteriaceae bacterium 3519-10: 4 reactions and 4 genes.
The model file names no subsystems; reactions are grouped by the subsystem or pathway that their identifiers have in BiGG, VMH, KEGG or MetaCyc, so a group may be only a fragment of its pathway.

1. succinate dehyrdogenase
   FADH2 + Ubiquinone-8 → FAD + H+ + Ubiquinol-8  (cytosol)
   Genes: FIC_RS09755 and FIC_RS09750

2. quinone reductase, EC 1.6.5.2, 1.6.5.3
   NADH + H+ + 2-Demethylmenaquinone 8 → NAD + 2-Demethylmenaquinol 8  (cytosol)
   Genes: FIC_RS09095

3. NADH dehydrogenase (menaquinone-8 & 0 protons), EC 1.6.5.3
   NADH + H+ + Menaquinone 8 → NAD + Menaquinol 8  (cytosol)
   Genes: FIC_RS09095

4. cytochrome oxidase bd (menaquinol-8: 2 protons)
   0.5 O2 [cytosol] + 2 H+ [cytosol] + Menaquinol 8 [cytosol] → H2O [cytosol] + 2 H+ [extracellular space] + Menaquinone 8 [cytosol]
   Genes: FIC_RS09760

Subsystem: Oxidative Phosphorylation